Target: Ehd1
Organism: Rattus norvegicus (translated from human by orthology)
Identifier: Q641Z6
Protein name: EH domain-containing protein 1

Regulation collected from pathway and interaction resources:
- Igf1r (Insulin-like growth factor 1 receptor) acts on Ehd1 [HPRD, PhosphoPoint; PMID 11423532]
- Myc (Myc proto-oncogene protein) inhibits Ehd1 [SPIKE; PMID 17093053]
- A0A0G2JSI8 regulates transcription of Ehd1 [HTRIdb; PMID 20610535]
- Binding partners, no direction known: A6IBC3 [HINT, HPRD, IntAct, KEGG, LMPID, Lit-BM-17, Wang; PMID 15020713, 16251358, 20329706, 33961781]; Ankfy1 [HINT, IntAct, Lit-BM-17; PMID 22284051, 27189942]; Ehd1 [HINT, HuRI, IntAct, Lit-BM-17; PMID 12121420, 16251358, 32296183]; Ehd3 [HINT, HPRD, HuRI, IntAct, Lit-BM-17; PMID 12121420, 16251358, 26226295, 33961781, 32296183]; Micall1 [HINT, IntAct; PMID 19864458, 20106972, 22456504, 27189942, 33961781, 22284051]; Rab11fip2 [HINT, KEGG, Lit-BM-17, Wang; PMID 16251358, 20329706]; Snap29 [HINT, HPRD, HuRI, IntAct, Lit-BM-17; PMID 11423532, 15371016, 33961781, 32296183]; Ston2 [DOMINO, SPIKE; PMID 18200045]